Alpha-oxidation of phytanate

Organism: Sus scrofa
Source: Reactome R-SSC-389599; GO: fatty acid alpha-oxidation (GO:0001561)

Inferred computationally, by protein orthology, from the curated human pathway; names of forms and residue numbers follow that pathway's proteins.

References, PMID: 12633678, 4177872

Parent pathway: Peroxisomal lipid metabolism

Steps in order:

Reaction 1: PMP34-mediated exchange of cytosolic ATP for peroxisomal AMP
Inputs: AMP [peroxisomal matrix] + ATP [cytosol]
Outputs: AMP [cytosol] + ATP(4-) [peroxisomal matrix]
Catalysed by: SLC25A17 [peroxisomal membrane], adenine nucleotide transmembrane transporter activity
References, PMID: 12445829, 9874197, 16756494
Next: step 7, step 2

Reaction 2: phytanate + CoA-SH + ATP => phytanoyl-CoA + AMP + pyrophosphate
Inputs: CoA-SH + Phytanate + ATP(4-)
Outputs: AMP + PPi + Phytanoyl-CoA
Location: peroxisomal matrix
Catalysed by: SLC27A2 [peroxisomal membrane], phytanate-CoA ligase activity (EC 6.2.1.24)
Where:
  CoA-SH = coenzyme A(4-)
References, PMID: 10198260
Next: step 4, step 1

Reaction 3: PECR reduces 2E-phytenoyl-CoA to phytanoyl-CoA
Inputs: NADPH + 2E-phytenoyl-CoA + H+
Outputs: NADP+ + Phytanoyl-CoA
Location: peroxisomal matrix
Catalysed by: PECR tetramer [peroxisomal membrane], trans-2-enoyl-CoA reductase (NADPH) activity (EC 1.3.1.38)
Where:
  PECR tetramer = complex of 4 PECR
References, PMID: 10811639, 16546181, 20558530
Next: step 4

Reaction 4: phytanoyl-CoA + 2-oxoglutarate + O2 => 2-hydroxyphytanoyl-CoA + succinate + CO2
Inputs: O2 + Phytanoyl-CoA + 2OG
Outputs: 3S2HPhy-CoA + SUCCA + CO2
Location: peroxisomal matrix
Catalysed by: PHYH:Fe++, phytanoyl-CoA dioxygenase activity (EC 1.14.11.18)
Where:
  2OG = 2-oxoglutarate(2-)
  3S2HPhy-CoA = 2-hydroxyphytanoyl-CoA(4-)
  SUCCA = succinate(2-)
  PHYH:Fe++ = complex of Fe2+, PHYH
References, PMID: 11555634, 16186124
Follows, from another pathway: isocitrate + NADP+ => 2-oxoglutarate + CO2 + NADPH + H+ (in NADPH regeneration)
Next: step 5

Reaction 5: 2-hydroxyphytanoyl-CoA => pristanal + formyl-CoA
Inputs: 3S2HPhy-CoA
Outputs: Pristanal + FOR-CoA
Location: peroxisomal matrix
Catalysed by: HACL1 tetramer, carbon-carbon lyase activity (EC 4.1)
Where:
  FOR-CoA = formyl-CoA(4-)
  HACL1 tetramer = complex of 4 HACL1 holoenzyme monomer
  HACL1 holoenzyme monomer = complex of TPP, Mg2+, HACL1
  TPP = thiamine(1+) diphosphate(3-)
References, PMID: 10468558, 9166898
Next: step 6

Reaction 6: ALDH3A2-2 oxidizes pristanal to pristanate
Inputs: NAD + Pristanal + H2O
Outputs: NADH + pristanate + 2 H+
Location: peroxisomal matrix
Catalysed by: ALDH3A2-2 dimer [peroxisomal membrane], aldehyde dehydrogenase (NAD+) activity (EC 1.2.1.3)
Where:
  ALDH3A2-2 dimer = complex of 2 ALDH3A2-2
References, PMID: 17510064, 9133646, 19965611, 11341778, 11306053
Next: step 7

Reaction 7: pristanate + CoA-SH + ATP => pristanoyl-CoA + AMP + pyrophosphate
Inputs: CoA-SH + pristanate + ATP(4-)
Outputs: AMP + pristanoyl-CoA + PPi
Location: peroxisomal matrix
Catalysed by: SLC27A2 [peroxisomal membrane], pristanate-CoA ligase activity (EC 6.2.1)
References, PMID: 10198260, 9662422

Members (6): ALDH3A2, HACL1, PECR, PHYH, SLC25A17, SLC27A2